Exopolysaccharide biosynthesis - Gimesia aquarii
KEGG pathway gaw00543
Organism: Gimesia aquarii (Prokaryotes > Bacteria > Planctomycetota > Gimesia)
Genes are placed on KEGG's reference pathway by orthology. The organism may not use every step.
Only part of this genome's gene assignments is listed here.
Class: Metabolism > Glycan biosynthesis and metabolism

Genes:
cysE_1 (V144x_04830): serine O-acetyltransferase [K00640; EC 2.3.1.30]
cysE_2 (V144x_27680): serine O-acetyltransferase [K00640; EC 2.3.1.30]
